Syn3A_updated (Luthey-Schulten-Lab/Minimal_Cell_4DWCM): Transport
Organism: synthetic bacterium JCVI-Syn3A
72 reactions and 41 genes.
The model file names no subsystems; reactions are grouped by the subsystem or pathway that their identifiers have in BiGG, VMH, KEGG or MetaCyc, so a group may be only a fragment of its pathway.

1. ATPase
   ATP [cytosol] + H2O [cytosol] + 3 H+ [cytosol] -> ADP [cytosol] + 4 H+ [extracellular space] + Phosphate [cytosol]
   Genes: MMSYN1_0789 and MMSYN1_0790 and MMSYN1_0791 and MMSYN1_0792 and MMSYN1_0793 and MMSYN1_0794 and MMSYN1_0795 and MMSYN1_0796

2. D-glucose transport via PEP:Pyr PTS (GLCpts)
   D-Glucose [extracellular space] + Phosphoenolpyruvate [cytosol] -> D-Glucose 6-phosphate [cytosol] + Pyruvate [cytosol]
   Genes: MMSYN1_0233 and MMSYN1_0694 and MMSYN1_0234 and MMSYN1_0779

3. D-glucosamine transport via PEP:Pyr PTS (GAMpts)
   D-Glucosamine [extracellular space] + Phosphoenolpyruvate [cytosol] -> D-Glucosamine 6-phosphate [cytosol] + Pyruvate [cytosol]
   Genes: MMSYN1_0233 and MMSYN1_0694 and MMSYN1_0234 and MMSYN1_0779

4. D-mannose transport via PEP:Pyr PTS (MANpts)
   D-Mannose [extracellular space] + Phosphoenolpyruvate [cytosol] -> D-Mannose 6-phosphate [cytosol] + Pyruvate [cytosol]
   Genes: MMSYN1_0233 and MMSYN1_0694 and MMSYN1_0234 and MMSYN1_0779

5. AMANabc
   N-Acetyl-D-mannosamine [extracellular space] + ATP [cytosol] + H2O [cytosol] -> N-Acetyl-D-mannosamine [cytosol] + ADP [cytosol] + H+ [cytosol] + Phosphate [cytosol]

6. ACt
   Acetate [cytosol] + H+ [cytosol] <-> Acetate [extracellular space] + H+ [extracellular space]

7. FAt
   fatty acid [extracellular space] <-> fatty acid [cytosol]

8. CHOLt
   cholesterol [extracellular space] <-> cholesterol [cytosol]

9. TAGt
   triacylglycerol [extracellular space] <-> triacylglycerol [cytosol]

10. RIBFLVabc
   ATP [cytosol] + H2O [cytosol] + riboflavin [extracellular space] -> ADP [cytosol] + H+ [cytosol] + Phosphate [cytosol] + Riboflavin [cytosol]
   Genes: MMSYN1_0641 and MMSYN1_0642 and MMSYN1_0643 and MMSYN1_0877

11. P5Pabc
   ATP [cytosol] + H2O [cytosol] + pyridoxal phosphate [extracellular space] -> ADP [cytosol] + H+ [cytosol] + Phosphate [cytosol] + pyridoxal phosphate [cytosol]
   Genes: MMSYN1_0641 and MMSYN1_0642 and MMSYN1_0643 and MMSYN1_0345

12. 5FTHFabc
   5-formyltetrahydrofolate [extracellular space] + ATP [cytosol] + H2O [cytosol] -> 5-Formyltetrahydrofolate [cytosol] + ADP [cytosol] + H+ [cytosol] + Phosphate [cytosol]
   Genes: MMSYN1_0641 and MMSYN1_0642 and MMSYN1_0643 and MMSYN1_0822

13. COAabc
   ATP [cytosol] + CoA [extracellular space] + H2O [cytosol] -> ADP [cytosol] + CoA [cytosol] + H+ [cytosol] + Phosphate [cytosol]
   Genes: MMSYN1_0641 and MMSYN1_0642 and MMSYN1_0643 and MMSYN1_0836

14. THMPPabc
   ATP [cytosol] + H2O [cytosol] + thiamin diphosphate [extracellular space] -> ADP [cytosol] + H+ [cytosol] + Phosphate [cytosol] + thiamin diphosphate [cytosol]
   Genes: MMSYN1_0706 and MMSYN1_0707 and MMSYN1_0708

15. SPRMabc
   ATP [cytosol] + H2O [cytosol] + spermine [extracellular space] -> ADP [cytosol] + H+ [cytosol] + Phosphate [cytosol] + spermine [cytosol]
   Genes: MMSYN1_0195 and MMSYN1_0196 and MMSYN1_0197

16. CYTDabc
   ATP [cytosol] + Cytidine [extracellular space] + H2O [cytosol] -> ADP [cytosol] + Cytidine [cytosol] + H+ [cytosol] + Phosphate [cytosol]
   Genes: MMSYN1_0008 and MMSYN1_0009 and MMSYN1_0010 and MMSYN1_0011

17. DCYTabc
   ATP [cytosol] + Deoxycytidine [extracellular space] + H2O [cytosol] -> ADP [cytosol] + Deoxycytidine [cytosol] + H+ [cytosol] + Phosphate [cytosol]
   Genes: MMSYN1_0008 and MMSYN1_0009 and MMSYN1_0010 and MMSYN1_0011

18. URIabc
   ATP [cytosol] + H2O [cytosol] + Uridine [extracellular space] -> ADP [cytosol] + H+ [cytosol] + Phosphate [cytosol] + Uridine [cytosol]
   Genes: MMSYN1_0008 and MMSYN1_0009 and MMSYN1_0010 and MMSYN1_0011

19. DURIabc
   ATP [cytosol] + Deoxyuridine [extracellular space] + H2O [cytosol] -> ADP [cytosol] + Deoxyuridine [cytosol] + H+ [cytosol] + Phosphate [cytosol]
   Genes: MMSYN1_0008 and MMSYN1_0009 and MMSYN1_0010 and MMSYN1_0011

20. THMDabc
   ATP [cytosol] + H2O [cytosol] + Thymidine [extracellular space] -> ADP [cytosol] + H+ [cytosol] + Phosphate [cytosol] + Thymidine [cytosol]
   Genes: MMSYN1_0008 and MMSYN1_0009 and MMSYN1_0010 and MMSYN1_0011

21. ADNabc
   Adenosine [extracellular space] + ATP [cytosol] + H2O [cytosol] -> Adenosine [cytosol] + ADP [cytosol] + H+ [cytosol] + Phosphate [cytosol]
   Genes: MMSYN1_0008 and MMSYN1_0009 and MMSYN1_0010 and MMSYN1_0011

22. DADNabc
   ATP [cytosol] + Deoxyadenosine [extracellular space] + H2O [cytosol] -> ADP [cytosol] + Deoxyadenosine [cytosol] + H+ [cytosol] + Phosphate [cytosol]
   Genes: MMSYN1_0008 and MMSYN1_0009 and MMSYN1_0010 and MMSYN1_0011

23. GSNabc
   ATP [cytosol] + Guanosine [extracellular space] + H2O [cytosol] -> ADP [cytosol] + Guanosine [cytosol] + H+ [cytosol] + Phosphate [cytosol]
   Genes: MMSYN1_0008 and MMSYN1_0009 and MMSYN1_0010 and MMSYN1_0011

24. DGSNabc
   ATP [cytosol] + Deoxyguanosine [extracellular space] + H2O [cytosol] -> ADP [cytosol] + Deoxyguanosine [cytosol] + H+ [cytosol] + Phosphate [cytosol]
   Genes: MMSYN1_0008 and MMSYN1_0009 and MMSYN1_0010 and MMSYN1_0011

25. Magnesium transport via ABC system (MG2abc), EC 3.6.3.2
   ATP [cytosol] + H2O [cytosol] + Magnesium [extracellular space] -> ADP [cytosol] + H+ [cytosol] + Magnesium [cytosol] + Phosphate [cytosol]
   Genes: MMSYN1_0787

26. CLt
   Chloride [extracellular space] <-> Chloride [cytosol]

27. Phosphate transport via ABC system (PIabc), EC 3.6.3.27
   ATP [cytosol] + H2O [cytosol] + Phosphate [extracellular space] -> ADP [cytosol] + H+ [cytosol] + 2 Phosphate [cytosol]
   Genes: MMSYN1_0425 and MMSYN1_0426 and MMSYN1_0427

28. ARG4abc
   Tetra-L-arginine [extracellular space] + ATP [cytosol] + H2O [cytosol] -> ADP [cytosol] + Tetra-L-arginine [cytosol] + H+ [cytosol] + Phosphate [cytosol]
   Genes: MMSYN1_0165 and MMSYN1_0166 and MMSYN1_0167 and MMSYN1_0168 and MMSYN1_0169

29. ASP4abc
   Tetra-L-aspartate [extracellular space] + ATP [cytosol] + H2O [cytosol] -> ADP [cytosol] + Tetra-L-aspartate [cytosol] + H+ [cytosol] + Phosphate [cytosol]
   Genes: MMSYN1_0165 and MMSYN1_0166 and MMSYN1_0167 and MMSYN1_0168 and MMSYN1_0169

30. GLU4abc
   ATP [cytosol] + Tetra-L-glutamate [extracellular space] + H2O [cytosol] -> ADP [cytosol] + Tetra-L-glutamate [cytosol] + H+ [cytosol] + Phosphate [cytosol]
   Genes: MMSYN1_0165 and MMSYN1_0166 and MMSYN1_0167 and MMSYN1_0168 and MMSYN1_0169

31. GLY4abc
   ATP [cytosol] + Tetra-glycine [extracellular space] + H2O [cytosol] -> ADP [cytosol] + Tetra-glycine [cytosol] + H+ [cytosol] + Phosphate [cytosol]
   Genes: MMSYN1_0165 and MMSYN1_0166 and MMSYN1_0167 and MMSYN1_0168 and MMSYN1_0169

32. ISO4abc
   ATP [cytosol] + H2O [cytosol] + Tetra-L-isoleucine [extracellular space] -> ADP [cytosol] + H+ [cytosol] + Tetra-L-isoleucine [cytosol] + Phosphate [cytosol]
   Genes: MMSYN1_0165 and MMSYN1_0166 and MMSYN1_0167 and MMSYN1_0168 and MMSYN1_0169

33. ALA4abc
   Tetra-L-alanine [extracellular space] + ATP [cytosol] + H2O [cytosol] -> ADP [cytosol] + Tetra-L-alanine [cytosol] + H+ [cytosol] + Phosphate [cytosol]
   Genes: MMSYN1_0165 and MMSYN1_0166 and MMSYN1_0167 and MMSYN1_0168 and MMSYN1_0169

34. ASN4abc
   Tetra-L-asparagine [extracellular space] + ATP [cytosol] + H2O [cytosol] -> ADP [cytosol] + Tetra-L-asparagine [cytosol] + H+ [cytosol] + Phosphate [cytosol]
   Genes: MMSYN1_0165 and MMSYN1_0166 and MMSYN1_0167 and MMSYN1_0168 and MMSYN1_0169

35. LEU4abc
   ATP [cytosol] + H2O [cytosol] + Tetra-L-leucine [extracellular space] -> ADP [cytosol] + H+ [cytosol] + Tetra-L-leucine [cytosol] + Phosphate [cytosol]
   Genes: MMSYN1_0165 and MMSYN1_0166 and MMSYN1_0167 and MMSYN1_0168 and MMSYN1_0169

36. GLN4abc
   ATP [cytosol] + Tetra-L-glutamine [extracellular space] + H2O [cytosol] -> ADP [cytosol] + Tetra-L-glutamine [cytosol] + H+ [cytosol] + Phosphate [cytosol]
   Genes: MMSYN1_0165 and MMSYN1_0166 and MMSYN1_0167 and MMSYN1_0168 and MMSYN1_0169

37. HIS4abc
   ATP [cytosol] + H2O [cytosol] + Tetra-L-histidine [extracellular space] -> ADP [cytosol] + H+ [cytosol] + Tetra-L-histidine [cytosol] + Phosphate [cytosol]
   Genes: MMSYN1_0165 and MMSYN1_0166 and MMSYN1_0167 and MMSYN1_0168 and MMSYN1_0169

38. LYS4abc
   ATP [cytosol] + H2O [cytosol] + Tetra-L-lysine [extracellular space] -> ADP [cytosol] + H+ [cytosol] + Tetra-L-lysine [cytosol] + Phosphate [cytosol]
   Genes: MMSYN1_0165 and MMSYN1_0166 and MMSYN1_0167 and MMSYN1_0168 and MMSYN1_0169

39. PRO4abc
   ATP [cytosol] + H2O [cytosol] + Tetra-L-proline [extracellular space] -> ADP [cytosol] + H+ [cytosol] + Phosphate [cytosol] + Tetra-L-proline [cytosol]
   Genes: MMSYN1_0165 and MMSYN1_0166 and MMSYN1_0167 and MMSYN1_0168 and MMSYN1_0169

40. PHE4abc
   ATP [cytosol] + H2O [cytosol] + Tetra-L-phenylalanine [extracellular space] -> ADP [cytosol] + H+ [cytosol] + Tetra-L-phenylalanine [cytosol] + Phosphate [cytosol]
   Genes: MMSYN1_0165 and MMSYN1_0166 and MMSYN1_0167 and MMSYN1_0168 and MMSYN1_0169

41. THR4abc
   ATP [cytosol] + H2O [cytosol] + Tetra-L-threonine [extracellular space] -> ADP [cytosol] + H+ [cytosol] + Phosphate [cytosol] + Tetra-L-threonine [cytosol]
   Genes: MMSYN1_0165 and MMSYN1_0166 and MMSYN1_0167 and MMSYN1_0168 and MMSYN1_0169

42. TRP4abc
   ATP [cytosol] + H2O [cytosol] + Tetra-L-tryptophan [extracellular space] -> ADP [cytosol] + H+ [cytosol] + Phosphate [cytosol] + Tetra-L-tryptophan [cytosol]
   Genes: MMSYN1_0165 and MMSYN1_0166 and MMSYN1_0167 and MMSYN1_0168 and MMSYN1_0169

43. TYR4abc
   ATP [cytosol] + H2O [cytosol] + Tetra-L-tyrosine [extracellular space] -> ADP [cytosol] + H+ [cytosol] + Phosphate [cytosol] + Tetra-L-tyrosine [cytosol]
   Genes: MMSYN1_0165 and MMSYN1_0166 and MMSYN1_0167 and MMSYN1_0168 and MMSYN1_0169

44. VAL4abc
   ATP [cytosol] + H2O [cytosol] + Tetra-L-valine [extracellular space] -> ADP [cytosol] + H+ [cytosol] + Phosphate [cytosol] + Tetra-L-valine [cytosol]
   Genes: MMSYN1_0165 and MMSYN1_0166 and MMSYN1_0167 and MMSYN1_0168 and MMSYN1_0169

45. SER4abc
   ATP [cytosol] + H2O [cytosol] + Tetra-L-serine [extracellular space] -> ADP [cytosol] + H+ [cytosol] + Phosphate [cytosol] + Tetra-L-serine [cytosol]
   Genes: MMSYN1_0165 and MMSYN1_0166 and MMSYN1_0167 and MMSYN1_0168 and MMSYN1_0169

46. MET4abc
   ATP [cytosol] + H2O [cytosol] + Tetra-L-methionine [extracellular space] -> ADP [cytosol] + H+ [cytosol] + Tetra-L-methionine [cytosol] + Phosphate [cytosol]
   Genes: MMSYN1_0165 and MMSYN1_0166 and MMSYN1_0167 and MMSYN1_0168 and MMSYN1_0169

47. ASPt2pr
   L-Aspartate [extracellular space] + 2 H+ [extracellular space] -> L-Aspartate [cytosol] + 2 H+ [cytosol]
   Genes: MMSYN1_0886

48. GLUt2pr
   L-Glutamate [extracellular space] + 2 H+ [extracellular space] -> L-Glutamate [cytosol] + 2 H+ [cytosol]
   Genes: MMSYN1_0886

49. ISOt2r
   H+ [extracellular space] + L-Isoleucine [extracellular space] -> H+ [cytosol] + L-Isoleucine [cytosol]
   Genes: MMSYN1_0876 or MMSYN1_0878

50. L asparagine reversible transport via proton symport (ASNt2r)
   L-Asparagine [extracellular space] + H+ [extracellular space] -> L-Asparagine [cytosol] + H+ [cytosol]
   Genes: MMSYN1_0876 or MMSYN1_0878

51. L leucine reversible transport via proton symport (LEUt2r)
   H+ [extracellular space] + L-Leucine [extracellular space] -> H+ [cytosol] + L-Leucine [cytosol]
   Genes: MMSYN1_0876 or MMSYN1_0878

52. L histidine reversible transport via proton symport (HISt2r)
   H+ [extracellular space] + L-Histidine [extracellular space] -> H+ [cytosol] + L-Histidine [cytosol]
   Genes: MMSYN1_0876 or MMSYN1_0878

53. L phenylalanine reversible transport via proton symport (PHEt2r)
   H+ [extracellular space] + L-Phenylalanine [extracellular space] -> H+ [cytosol] + L-Phenylalanine [cytosol]
   Genes: MMSYN1_0876 or MMSYN1_0878

54. L threonine reversible transport via proton symport (THRt2r)
   H+ [extracellular space] + L-Threonine [extracellular space] -> H+ [cytosol] + L-Threonine [cytosol]
   Genes: MMSYN1_0876 or MMSYN1_0878

55. L tryptophan reversible transport via proton symport (TRPt2r)
   H+ [extracellular space] + L-Tryptophan [extracellular space] -> H+ [cytosol] + L-Tryptophan [cytosol]
   Genes: MMSYN1_0876 or MMSYN1_0878

56. L tyrosine reversible transport via proton symport (TYRt2r)
   H+ [extracellular space] + L-Tyrosine [extracellular space] -> H+ [cytosol] + L-Tyrosine [cytosol]
   Genes: MMSYN1_0876 or MMSYN1_0878

57. L valine reversible transport via proton symport (VALt2r)
   H+ [extracellular space] + L-Valine [extracellular space] -> H+ [cytosol] + L-Valine [cytosol]
   Genes: MMSYN1_0876 or MMSYN1_0878

58. L serine reversible transport via proton symport (SERt2r)
   H+ [extracellular space] + L-Serine [extracellular space] -> H+ [cytosol] + L-Serine [cytosol]
   Genes: MMSYN1_0876 or MMSYN1_0878

59. NH3t
   NH3 [extracellular space] <-> NH3 [cytosol]

60. HCYSt
   L-Homocysteine [cytosol] -> L-homocysteine [extracellular space]

61. SMt
   sphingomyelin [extracellular space] <-> sphingomyelin [cytosol]

62. PCt
   phosphatidlycholine [extracellular space] + ATP [cytosol] <-> phosphatidlycholine [cytosol] + ADP [cytosol] + Phosphate [cytosol]

63. L-alanine transport via ABC system (ALAabc)
   L-Alanine [extracellular space] + ATP [cytosol] + H2O [cytosol] -> L-Alanine [cytosol] + ADP [cytosol] + Phosphate [cytosol] + H+ [cytosol]
   Genes: MMSYN1_0165 and MMSYN1_0166 and MMSYN1_0167 and MMSYN1_0168 and MMSYN1_0169

64. L-aspartate transport via ABC system (ASPabc), EC 3.6.3.21
   L-Aspartate [extracellular space] + ATP [cytosol] + H2O [cytosol] -> L-Aspartate [cytosol] + ADP [cytosol] + Phosphate [cytosol] + H+ [cytosol]
   Genes: MMSYN1_0165 and MMSYN1_0166 and MMSYN1_0167 and MMSYN1_0168 and MMSYN1_0169

65. L-glutamate transport via ABC system (GLUabc), EC 3.6.3.21
   L-Glutamate [extracellular space] + ATP [cytosol] + H2O [cytosol] -> L-Glutamate [cytosol] + ADP [cytosol] + Phosphate [cytosol] + H+ [cytosol]
   Genes: MMSYN1_0165 and MMSYN1_0166 and MMSYN1_0167 and MMSYN1_0168 and MMSYN1_0169

66. L-isoleucine transport via ABC system (ILEabc)
   L-Isoleucine [extracellular space] + ATP [cytosol] + H2O [cytosol] -> L-Isoleucine [cytosol] + ADP [cytosol] + Phosphate [cytosol] + H+ [cytosol]
   Genes: MMSYN1_0165 and MMSYN1_0166 and MMSYN1_0167 and MMSYN1_0168 and MMSYN1_0169

67. L-leucine transport via ABC system (LEUabc)
   L-Leucine [extracellular space] + ATP [cytosol] + H2O [cytosol] -> L-Leucine [cytosol] + ADP [cytosol] + Phosphate [cytosol] + H+ [cytosol]
   Genes: MMSYN1_0165 and MMSYN1_0166 and MMSYN1_0167 and MMSYN1_0168 and MMSYN1_0169

68. L-glutamine transport via ABC system (GLNabc), EC 3.6.3.21
   L-Glutamine [extracellular space] + ATP [cytosol] + H2O [cytosol] -> L-Glutamine [cytosol] + ADP [cytosol] + Phosphate [cytosol] + H+ [cytosol]
   Genes: MMSYN1_0165 and MMSYN1_0166 and MMSYN1_0167 and MMSYN1_0168 and MMSYN1_0169

69. L-histidine transport via ABC system (HISabc), EC 3.6.3.21
   L-Histidine [extracellular space] + ATP [cytosol] + H2O [cytosol] -> L-Histidine [cytosol] + ADP [cytosol] + Phosphate [cytosol] + H+ [cytosol]
   Genes: MMSYN1_0165 and MMSYN1_0166 and MMSYN1_0167 and MMSYN1_0168 and MMSYN1_0169

70. L-proline transport via ABC system (PROabc)
   L-Proline [extracellular space] + ATP [cytosol] + H2O [cytosol] -> L-Proline [cytosol] + ADP [cytosol] + Phosphate [cytosol] + H+ [cytosol]
   Genes: MMSYN1_0165 and MMSYN1_0166 and MMSYN1_0167 and MMSYN1_0168 and MMSYN1_0169

71. L-valine transport via ABC system (VALabc)
   L-Valine [extracellular space] + ATP [cytosol] + H2O [cytosol] -> L-Valine [cytosol] + ADP [cytosol] + Phosphate [cytosol] + H+ [cytosol]
   Genes: MMSYN1_0165 and MMSYN1_0166 and MMSYN1_0167 and MMSYN1_0168 and MMSYN1_0169

72. L-methionine transport via ABC system (METabc)
   L-Methionine [extracellular space] + ATP [cytosol] + H2O [cytosol] -> L-Methionine [cytosol] + ADP [cytosol] + Phosphate [cytosol] + H+ [cytosol]
   Genes: MMSYN1_0165 and MMSYN1_0166 and MMSYN1_0167 and MMSYN1_0168 and MMSYN1_0169